Dimethylallyl diphosphate biosynthesis in Oreocharis arfaki

Class: Isoprenoid biosynthesis. Proteins placed by automatic annotation (unreviewed entries).

Sub-pathway: dimethylallyl diphosphate from isopentenyl diphosphate
Step 1 of 1: isopentenyl-diphosphate Delta-isomerase (EC 5.3.3.2). Genes: Idi1 (OREARF_R00618, A0A7K6K9K1)
  isopentenyl diphosphate = dimethylallyl diphosphate [RHEA:23284]
